Purine salvage in Cohaesibacter ES.047

Genome GCF_900215505.1 (Alphaproteobacteria); 3 of 5 orthologous groups present.

- XapA, Purine nucleoside phosphorylase (COG0005; EC 2.4.2.1): CPH65_RS08560 (WP_096173107.1, 289 aa), CPH65_RS10220 (WP_096173377.1, 270 aa)
  (1) a purine D-ribonucleoside + phosphate = a purine nucleobase + alpha-D-ribose 1-phosphate. (2) a purine 2'-deoxy-D-ribonucleoside + phosphate = a purine nucleobase + 2-deoxy-alpha-D-ribose 1-phosphate
- Apt, Adenine/guanine phosphoribosyltransferases (COG0503; EC 2.4.2.7): CPH65_RS08565 (WP_096173108.1, 180 aa), CPH65_RS22530 (WP_096176575.1, 168 aa)
  AMP + diphosphate = 5-phospho-alpha-D-ribose 1-diphosphate + adenine
- HptA, Hypoxanthine-guanine phosphoribosyltransferase (COG0634; EC 2.4.2.8): CPH65_RS04935 (WP_096172395.1, 176 aa)
  IMP + diphosphate = hypoxanthine + 5-phospho-alpha-D-ribose 1-diphosphate
Not found in this genome: DeoD (COG0813), Hpt1 (COG2236)
